One subsystem of Chlorella Ohadii GEM (fayazsoleymani/c_ohadii_GEM), a genome-scale metabolic model of Chlorella ohadii: 10 reactions and 14 genes.

1. glycine transaminase;glyoxylate aminotransferase, EC 2.6.1.4
   2-oxoglutarate + glycine -> L-glutamate + glyoxylate  (thylakoidPlastid)
   Genes: KAI7845708.1 and KAI7845835.1

2. D-glycerate 3-kinase, EC 2.7.1.31
   ATP + (R)-glycerate -> H+ + ADP + 3-phospho-D-glycerate  (chloroplast)
   Genes: KAI7844309.1

3. glycolate oxidase, EC 1.1.3.15
   oxygen + glycolate -> glyoxylate + hydrogen peroxide  (thylakoidPlastid)
   Genes: KAI7837439.1

4. ribulose bisphosphate oxygenase
   D-ribulose-1,5-bisphosphate + oxygen -> 2-phosphoglycolate + 2 H+ + 3-phospho-D-glycerate  (chloroplast)
   Genes: KAI7837191.1

5. phosphoglycolate phosphatase;2-phosphoglycerate phosphatase, EC 3.1.3.18
   2-phosphoglycolate + H2O -> glycolate + phosphate  (chloroplast)
   Genes: KAI7841124.1 or KAI7844167.1

6. serine hydroxymethyltransferase;5,10-methylenetetrahydrofolate:glycine hydroxymethyltransferase_cytoplasm
   L-serine + THF-GLU-N -> glycine + METHYLENE-THF-GLU-N + H2O  (cytoplasm)
   Genes: KAI7836287.1 or KAI7844416.1 Closed in the default model.

7. L-serine:glyoxylate aminotransferase
   glycine + hydroxypyruvate -> L-serine + glyoxylate  (mitochondrion)
   Genes: KAI7845835.1

8. serine hydroxymethyltransferase;5,10-methylenetetrahydrofolate:glycine hydroxymethyltransferase
   THF-GLU-N + L-serine -> glycine + H2O + METHYLENE-THF-GLU-N  (mitochondrion)
   Genes: (KAI7836287.1 and KAI7846072.1) or KAI7844416.1 Closed in the default model.

9. serine hydroxymethyltransferase;5,10-methylenetetrahydrofolate:glycine hydroxymethyltransferase, EC 2.1.2.1
   glycine + H2O + METHYLENE-THF-GLU-N -> THF-GLU-N + L-serine  (mitochondrion)
   Genes: (KAI7836287.1 and KAI7846072.1) or KAI7844416.1

10. glycine decarboxylase;glycine cleavage complex;gcv system, EC 1.4.1.27
   METHYLENE-THF-GLU-N + ammonium + CO2 + NADH -> THF-GLU-N + glycine + NAD+  (mitochondrion)
   Genes: (KAI7835395.1 and KAI7843212.1 and KAI7843213.1) or KAI7846106.1

Subsystem: photorespiration